One subsystem of Path2Models BMID000000142517, a genome-scale metabolic model of Gorilla gorilla gorilla: 36 reactions and 45 genes.
The model assigns no subsystems; reactions are grouped by the KEGG pathway of their KEGG reaction, so a group may be only a fragment of its pathway. Arrows are two-way because the pipeline did not curate directions.

1. myristoyl-CoA:acetylCoA C-myristoyltransferase, EC 2.3.1.155, 2.3.1.16, 2.3.1.9
   CoA + 3-oxopalmitoyl-CoA(4-) <=> acetyl-CoA(4-) + myristoyl-CoA(4-)  (intracellular)
   Genes: HADHB or ACAA2 or ACAA1

2. Lauroyl-CoA:acetyl-CoA C-acyltransferase, EC 2.3.1.155, 2.3.1.16, 2.3.1.9
   CoA + 3-oxotetradecanoyl-CoA <=> acetyl-CoA(4-) + lauroyl-CoA(4-)  (intracellular)
   Genes: HADHB or ACAA2 or ACAA1

3. Decanoyl-CoA:acetyl-CoA C-acyltransferase, EC 2.3.1.155, 2.3.1.16, 2.3.1.9
   CoA + 3-oxolauroyl-CoA <=> acetyl-CoA(4-) + decanoyl-CoA  (intracellular)
   Genes: HADHB or ACAA2 or ACAA1

4. Octanoyl-CoA:acetyl-CoA C-acyltransferase, EC 2.3.1.155, 2.3.1.16, 2.3.1.9
   CoA + 3-oxodecanoyl-CoA <=> acetyl-CoA(4-) + octanoyl-CoA(4-)  (intracellular)
   Genes: HADHB or ACAA2 or ACAA1

5. Hexanoyl-CoA:acetyl-CoA C-acyltransferase, EC 2.3.1.155, 2.3.1.16, 2.3.1.9
   CoA + 3-oxooctanoyl-CoA <=> acetyl-CoA(4-) + hexanoyl-CoA  (intracellular)
   Genes: HADHB or ACAA2 or ACAA1

6. butanoyl-CoA:acetyl-CoA C-butanoyltransferase, EC 2.3.1.155, 2.3.1.16, 2.3.1.9
   CoA + 3-oxohexanoyl-CoA <=> acetyl-CoA(4-) + butanoyl-CoA  (intracellular)
   Genes: HADHB or ACAA2 or ACAT2 or ACAT1 or ACAA1

7. Acetyl-CoA:acetyl-CoA C-acetyltransferase, EC 2.3.1.16, 2.3.1.9
   CoA + acetoacetyl-CoA(4-) <=> 2 acetyl-CoA(4-)  (intracellular)
   Genes: ACAT2 or ACAT1

8. Butanoyl-CoA:oxygen 2-oxidoreductase, EC 1.3.3.6, 1.3.8.1, 1.3.8.7, 1.3.99.-, 1.3.99.2, 1.3.99.3
   H(+) + crotonoyl-CoA(4-) + FADH2 <=> H(+) + butanoyl-CoA + FAD  (intracellular)
   Genes: ACADSB or ACADS or ACADM or ACOX1 or ACOX3

9. Hexanoyl-CoA:(acceptor) 2,3-oxidoreductase, EC 1.3.3.6, 1.3.8.1, 1.3.8.7, 1.3.8.8, 1.3.99.-, 1.3.99.13, 1.3.99.2, 1.3.99.3
   H(+) + FADH2 + trans-hex-2-enoyl-CoA <=> H(+) + hexanoyl-CoA + FAD  (intracellular)
   Genes: ACADSB or ACADS or ACADM or ACADL or ACOX1 or ACOX3 or MECR

10. Octanoyl-CoA:oxygen 2-oxidoreductase, EC 1.3.3.6, 1.3.8.7, 1.3.8.8, 1.3.99.-, 1.3.99.13, 1.3.99.3
   H(+) + octanoyl-CoA(4-) + FAD <=> H(+) + FADH2 + trans-oct-2-enoyl-CoA  (intracellular)
   Genes: ACADM or ACADL or ACOX1 or ACOX3 or MECR

11. (S)-Hydroxyoctanoyl-CoA hydro-lyase, EC 4.2.1.17, 4.2.1.74
   H2O + trans-oct-2-enoyl-CoA <=> (S)-3-hydroxyoctanoyl-CoA  (intracellular)
   Genes: HADHA or ECHS1 or EHHADH

12. (S)-hydroxyoctanoyl-CoA:NAD+ oxidoreductase, EC 1.1.1.211, 1.1.1.35
   H(+) + NADH(2-) + 3-oxooctanoyl-CoA <=> (S)-3-hydroxyoctanoyl-CoA + NAD(+)  (intracellular)
   Genes: HADHA or HADH or EHHADH

13. (S)-3-Hydroxyhexadecanoyl-CoA:NAD+ oxidoreductase, EC 1.1.1.211, 1.1.1.35
   H(+) + NADH(2-) + 3-oxopalmitoyl-CoA(4-) <=> NAD(+) + (S)-3-hydroxypalmitoyl-CoA  (intracellular)
   Genes: HADHA or EHHADH or HADH

14. (S)-3-Hydroxyhexadecanoyl-CoA hydro-lyase, EC 4.2.1.17, 4.2.1.74
   H2O + (E)-hexadec-2-enoyl-CoA <=> (S)-3-hydroxypalmitoyl-CoA  (intracellular)
   Genes: HADHA or ECHS1 or EHHADH

15. (S)-3-Hydroxytetradecanoyl-CoA:NAD+ oxidoreductase, EC 1.1.1.211, 1.1.1.35
   H(+) + NADH(2-) + 3-oxotetradecanoyl-CoA <=> (S)-3-hydroxytetradecanoyl-CoA + NAD(+)  (intracellular)
   Genes: HADHA or EHHADH or HADH

16. (S)-3-Hydroxytetradecanoyl-CoA hydro-lyase, EC 4.2.1.17, 4.2.1.74
   H2O + trans-tetradec-2-enoyl-CoA <=> (S)-3-hydroxytetradecanoyl-CoA  (intracellular)
   Genes: HADHA or ECHS1 or EHHADH

17. (S)-3-hydroxydodecanoyl-CoA:NAD+ oxidoreductase, EC 1.1.1.211, 1.1.1.35
   H(+) + NADH(2-) + 3-oxolauroyl-CoA <=> (S)-3-hydroxylauroyl-CoA + NAD(+)  (intracellular)
   Genes: HADHA or EHHADH or HADH

18. (S)-3-Hydroxydodecanoyl-CoA hydro-lyase, EC 4.2.1.17, 4.2.1.74
   H2O + trans-dodec-2-enoyl-CoA(4-) <=> (S)-3-hydroxylauroyl-CoA  (intracellular)
   Genes: HADHA or ECHS1 or EHHADH

19. (S)-hydroxydecanoyl-CoA:NAD+ oxidoreductase, EC 1.1.1.211, 1.1.1.35
   H(+) + NADH(2-) + 3-oxodecanoyl-CoA <=> (S)-3-hydroxydecanoyl-CoA + NAD(+)  (intracellular)
   Genes: HADHA or HADH or EHHADH

20. (S)-Hydroxydecanoyl-CoA hydro-lyase, EC 4.2.1.17, 4.2.1.74
   H2O + trans-dec-2-enoyl-CoA <=> (S)-3-hydroxydecanoyl-CoA  (intracellular)
   Genes: HADHA or ECHS1 or EHHADH

21. (S)-hydroxyhexanoyl-CoA:NAD+ oxidoreductase, EC 1.1.1.211, 1.1.1.35
   H(+) + NADH(2-) + 3-oxohexanoyl-CoA <=> (S)-3-hydroxyhexanoyl-CoA + NAD(+)  (intracellular)
   Genes: HADHA or HADH or EHHADH

22. (S)-Hydroxyhexanoyl-CoA hydro-lyase, EC 4.2.1.-, 4.2.1.17, 4.2.1.74
   H2O + trans-hex-2-enoyl-CoA <=> (S)-3-hydroxyhexanoyl-CoA  (intracellular)
   Genes: HADHA or ECHS1 or EHHADH

23. (S)-3-Hydroxybutanoyl-CoA:NAD+ oxidoreductase, EC 1.1.1.157, 1.1.1.211, 1.1.1.35
   H(+) + NADH(2-) + acetoacetyl-CoA(4-) <=> (S)-3-hydroxybutanoyl-CoA(4-) + NAD(+)  (intracellular)
   Genes: EHHADH or HADH

24. (S)-3-Hydroxybutanoyl-CoA hydro-lyase, EC 4.2.1.-, 4.2.1.116, 4.2.1.17, 4.2.1.55
   H2O + crotonoyl-CoA(4-) <=> (S)-3-hydroxybutanoyl-CoA(4-)  (intracellular)
   Genes: EHHADH or HADHA or ECHS1

25. primary_alcohol:NAD+ oxidoreductase, EC 1.1.1.1, 1.1.1.71
   H(+) + NADH(2-) + aldehyde <=> NAD(+) + a primary alcohol  (intracellular)
   Genes: ADH5 or ADH6 or ADH4 or LOC101136823 or LOC101142845 or ADH7

26. Aldehyde:NAD+ oxidoreductase, EC 1.2.1.3, 1.2.1.5
   H2O + aldehyde + NAD(+) <=> 2 H(+) + NADH(2-) + fatty acid anion  (intracellular)
   Genes: ALDH3A2 or ALDH1B1 or ALDH7A1 or ALDH2 or ALDH9A1

27. Fatty acid,reduced rubredoxin:oxygen oxidoreductase (omega-hydroxylating), EC 1.14.15.3
   H2O + an oxidized rubredoxin + omega-hydroxy fatty acid <=> dioxygen + a reduced rubredoxin + fatty acid anion  (intracellular)
   Genes: LOC101143646

28. Fatty acid,reduced-flavoprotein:oxygen oxidoreductase (omega-hydroxylating), EC 1.14.15.3
   H2O + an oxidized flavoprotein + omega-hydroxy fatty acid <=> a reduced flavoprotein + dioxygen + fatty acid anion  (intracellular)
   Genes: LOC101143646

29. Decanoyl-CoA:(acceptor) 2,3-oxidoreductase, EC 1.3.3.6, 1.3.8.7, 1.3.8.8, 1.3.99.-, 1.3.99.13, 1.3.99.3
   H(+) + FADH2 + trans-dec-2-enoyl-CoA <=> H(+) + decanoyl-CoA + FAD  (intracellular)
   Genes: ACADM or ACADL or ACOX1 or ACOX3 or MECR

30. Lauroyl-CoA:(acceptor) 2,3-oxidoreductase, EC 1.3.3.6, 1.3.8.7, 1.3.8.8, 1.3.99.-, 1.3.99.13, 1.3.99.3
   H(+) + lauroyl-CoA(4-) + FAD <=> H(+) + FADH2 + trans-dodec-2-enoyl-CoA(4-)  (intracellular)
   Genes: ACADM or ACADL or ACOX1 or ACOX3 or MECR

31. Tetradecanoyl-CoA:(acceptor) 2,3-oxidoreductase, EC 1.3.3.6, 1.3.8.7, 1.3.8.8, 1.3.8.9, 1.3.99.-, 1.3.99.13, 1.3.99.3
   H(+) + myristoyl-CoA(4-) + FAD <=> H(+) + FADH2 + trans-tetradec-2-enoyl-CoA  (intracellular)
   Genes: ACADM or ACADL or ACOX1 or ACOX3 or ACADVL or MECR

32. cis,cis-3,6-Dodecadienoyl-CoA delta3-cis-delta2-trans-isomerase, EC 5.3.3.8
   trans,cis-Lauro-2,6-dienoyl-CoA <=> cis,cis-3,6-Dodecadienoyl-CoA  (intracellular)
   Genes: EHHADH or ECI2 or ECI1

33. Glutaryl-CoA:(acceptor) 2,3-oxidoreductase (decarboxylating), EC 1.3.8.6, 1.3.99.7
   H(+) + CO(2) + crotonoyl-CoA(4-) + FADH2 <=> 2 H(+) + glutaryl-CoA(5-) + FAD  (intracellular)
   Genes: GCDH

34. Palmitoyl-CoA:oxygen 2-oxidoreductase, EC 1.3.3.6, 1.3.8.7, 1.3.8.8, 1.3.8.9, 1.3.99.-, 1.3.99.13, 1.3.99.3
   H(+) + palmitoyl-CoA + FAD <=> H(+) + FADH2 + (E)-hexadec-2-enoyl-CoA  (intracellular)
   Genes: ACADM or ACADL or ACOX1 or ACOX3 or ACADVL or MECR

35. Palmitate:CoA ligase (AMP-forming), EC 6.2.1.12, 6.2.1.3
   diphosphate(3-) + AMP + palmitoyl-CoA <=> palmitate + CoA + ATP  (intracellular)
   Genes: ACSL3 or ACSL1 or ACSBG2 or ACSL6 or ACSBG1 or ACSL4 or ACSL5 or 101127127 or PPT1

36. Palmitoyl-CoA:L-carnitine O-palmitoyltransferase, EC 2.3.1.21
   (R)-carnitine + palmitoyl-CoA <=> CoA + (S)-palmitoylcarnitine  (intracellular)
   Genes: CPT1A or CPT1B or CPT1C or CPT2

Subsystem: Fatty acid degradation